Organism: Pseudomonas cerasi. Proteins placed by automatic annotation (unreviewed entries).

Sub-pathway: GDP-alpha-D-mannose from alpha-D-mannose 1-phosphate (GTP route)
Step 1 of 1: mannose-1-phosphate guanylyltransferase (EC 2.7.7.13); mannose-6-phosphate isomerase (EC 5.3.1.8). Genes: rfbA (PL963_00382, A0A193SJX4), algA (PL963_01046, A0A193SKC3), manC (PL963_02040, A0A193SN49)
  alpha-D-mannose 1-phosphate + GTP + H(+) = GDP-alpha-D-mannose + diphosphate [RHEA:15229]
  D-mannose 6-phosphate = D-fructose 6-phosphate [RHEA:12356]

Pathway: GDP-alpha-D-mannose biosynthesis (nucleotide-sugar biosynthesis) in Pseudomonas cerasi.
